Propanoate metabolism - Thalassovita mediterranea
KEGG pathway tmd00640
Organism: Thalassovita mediterranea (Prokaryotes > Bacteria > Alphaproteobacteria > Thalassovita)
The steps and any description are KEGG's general ones. This genome's genes are matched to them by orthology.
Class: Metabolism > Carbohydrate metabolism

Propanoyl-CoA metabolism, propanoyl-CoA => succinyl-CoA (module M00741, complete in this genome)
1) Propanoyl-CoA => (S)-Methylmalonyl-CoA. ATP + Propanoyl-CoA + HCO3- <=> ADP + Orthophosphate + (S)-Methylmalonyl-CoA (R01859, EC 6.4.1.3). Catalysed by propionyl-CoA carboxylase alpha subunit: KUV46_00845; propionyl-CoA carboxylase beta subunit: KUV46_00950.
2) (S)-Methylmalonyl-CoA <=> (R)-Methylmalonyl-CoA. (R)-Methylmalonyl-CoA <=> (S)-Methylmalonyl-CoA (R02765, EC 5.1.99.1). Catalysed by methylmalonyl-CoA/ethylmalonyl-CoA epimerase: mce (KUV46_13635).
3) (R)-Methylmalonyl-CoA <=> Succinyl-CoA (R00833, EC 5.4.99.2). Catalysed by methylmalonyl-CoA mutase: scpA (KUV46_11670), KUV46_11680.

Further reactions
* Propenoyl-CoA <=> 3-Hydroxypropionyl-CoA. 3-Hydroxypropionyl-CoA <=> Propenoyl-CoA + H2O (R03045, EC 4.2.1.17). Catalysed by enoyl-CoA hydratase: KUV46_03700; 3-hydroxyacyl-CoA dehydrogenase / enoyl-CoA hydratase / 3-hydroxybutyryl-CoA epimerase: KUV46_03020, KUV46_04255.
* 3-Oxopropanoate => Acetyl-CoA. 3-Oxopropanoate + CoA + NAD+ <=> Acetyl-CoA + CO2 + NADH + H+ (R00705, EC 1.2.1.18, 1.2.1.27). Catalysed by malonate-semialdehyde dehydrogenase (acetylating) / methylmalonate-semialdehyde dehydrogenase: KUV46_10235.
* 3-Oxopropanoate => Acetyl-CoA. 3-Oxopropanoate + CoA + NADP+ <=> Acetyl-CoA + CO2 + NADPH + H+ (R00706, EC 1.2.1.18). Catalysed by malonate-semialdehyde dehydrogenase (acetylating) / methylmalonate-semialdehyde dehydrogenase: KUV46_10235.
* Propanoyl-CoA <=> Propionyladenylate. Propionyladenylate + CoA <=> AMP + Propanoyl-CoA (R00926, EC 6.2.1.1). Catalysed by acetyl-CoA synthetase: acs (KUV46_15410).
* Propionyladenylate <=> Propanoate. ATP + Propanoate <=> Diphosphate + Propionyladenylate (R01354, EC 6.2.1.1). Catalysed by acetyl-CoA synthetase: acs.
* Enzyme N6-(dihydrolipoyl)lysine => Enzyme N6-(lipoyl)lysine. Enzyme N6-(dihydrolipoyl)lysine + NAD+ <=> Enzyme N6-(lipoyl)lysine + NADH + H+ (R07618, EC 1.8.1.4). Catalysed by dihydrolipoyl dehydrogenase: lpdA (KUV46_03985), KUV46_06795, lpdA (KUV46_13435).
* Acetyl-CoA => Malonyl-CoA. ATP + Acetyl-CoA + HCO3- <=> ADP + Orthophosphate + Malonyl-CoA (R00742, EC 6.4.1.2). Catalysed by acetyl-CoA carboxylase, biotin carboxylase subunit: accC (KUV46_14430); acetyl-CoA carboxylase carboxyl transferase subunit alpha: KUV46_04575; acetyl-CoA carboxylase carboxyl transferase subunit beta: KUV46_06335; acetyl-CoA carboxylase biotin carboxyl carrier protein: accB (KUV46_14425).
* (S)-Methylmalonate semialdehyde => Propanoyl-CoA. (S)-Methylmalonate semialdehyde + CoA + NAD+ <=> Propanoyl-CoA + CO2 + NADH + H+ (R00935, EC 1.2.1.27). Catalysed by malonate-semialdehyde dehydrogenase (acetylating) / methylmalonate-semialdehyde dehydrogenase: KUV46_10235.
* Succinate <=> Succinyl-CoA. ATP + Succinate + CoA <=> ADP + Orthophosphate + Succinyl-CoA (R00405, EC 6.2.1.5). Catalysed by succinyl-CoA synthetase alpha subunit: sucD (KUV46_05555); succinyl-CoA synthetase beta subunit: sucC (KUV46_05560).

Modules complete in this genome
* Propanoyl-CoA metabolism, propanoyl-CoA => succinyl-CoA (M00741)
